One subsystem of AGORA2 Ruminococcus champanellensis 18P13, a genome-scale metabolic model of Ruminococcus champanellensis 18P13, version 2.01: 6 reactions and 11 genes.

reaction | equation | compartment | EC | gene rule | PMID
glutamate racemase | D-Glutamate <=> L-glutamate | cytosol | 5.1.1.3 | 213810.4.877.peg | -
Glutamine Synthetase | ATP + L-glutamate + Ammonium => ADP + L-glutamine + proton + hydrogenphosphate | cytosol | 6.3.1.2 | 213810.4.1559_19.peg or 213810.4.92_18.peg or 213810.4.99_19.peg | -
L-Glutamate:NADP+ oxidoreductase (transaminating) | 2 L-glutamate + Nicotinamide adenine dinucleotide phosphate <=> 2-Oxoglutarate + L-glutamine + proton + Nicotinamide adenine dinucleotide phosphate - reduced | cytosol | 1.4.1.13 | 213810.4.peg.1323 and 213810.4.peg.96 and 213810.4.peg.97 | -
glutamate dehydrogenase (NADP) | L-glutamate + Water + Nicotinamide adenine dinucleotide phosphate <=> 2-Oxoglutarate + proton + Nicotinamide adenine dinucleotide phosphate - reduced + Ammonium | cytosol | 1.4.1.4 | 213810.4.2199_8.peg | -
glutamate synthase (NADH2) | 2-Oxoglutarate + L-glutamine + proton + Nicotinamide adenine dinucleotide - reduced => 2 L-glutamate + Nicotinamide adenine dinucleotide | cytosol | 1.4.1.13 | 213810.4.1323_2.peg or 213810.4.96_1.peg or 213810.4.97_1.peg | -
glutamate synthase (NADPH) | 2-Oxoglutarate + L-glutamine + proton + Nicotinamide adenine dinucleotide phosphate - reduced => 2 L-glutamate + Nicotinamide adenine dinucleotide phosphate | cytosol | 1.4.1.13 | 213810.4.peg.1323 or (213810.4.peg.96 and 213810.4.peg.97) | -

Subsystem: Glutamate metabolism